MapMan bin: Protein translocation > mitochondrion > outer mitochondrion membrane SAM insertion system > component SAM/Tob55
Species: Trifolium pratense
Database: MapMan bin assignment (PLAZA 5.0)
Identifier: 23.2.2.1
Parent bin: Protein translocation > mitochondrion > outer mitochondrion membrane SAM insertion system

Genes assigned to this bin (2):
- TPR.G18927
- TPR.G38453
